Carbohydrate-active enzymes of one genome, by CAZy family (locus or protein name [GenBank protein]).
Glycoside Hydrolases (GH) in 222 proteins; GlycosylTransferases (GT) in 78 proteins; Polysaccharide Lyases (PL) in 16 proteins; Carbohydrate Esterases (CE) in 19 proteins; Auxiliary Activitys (AA) in 4 proteins; Carbohydrate-Binding Modules (CBM) in 87 proteins

GH1 (6): ACN20J_48800 [XPR65784.1]; ACN20J_19005 [XPR60347.1]; ACN20J_47455 [XPR65539.1]; ACN20J_17470 [XPR60067.1]; ACN20J_46645 [XPR65382.1]; ACN20J_43635 [XPR64821.1]
GH2 (7): ACN20J_37545 [XPR63701.1]; ACN20J_43980 [XPR64885.1]; ACN20J_38605 [XPR63897.1]; ACN20J_41050 [XPR64343.1]; ACN20J_47820 [XPR65608.1]; ACN20J_39520 [XPR64065.1]; ACN20J_03680 [XPR57515.1]
GH2+CBM42 (1): ACN20J_03505 [XPR57481.1]
GH3 (8): ACN20J_07325 [XPR58194.1]; ACN20J_09325 [XPR58563.1]; ACN20J_16640 [XPR59919.1]; ACN20J_08665 [XPR58439.1]; ACN20J_18770 [XPR60303.1]; ACN20J_32395 [XPR62760.1]; ACN20J_20400 [XPR60594.1]; ACN20J_08650 [XPR66083.1]
GH3+CBM6 (1): ACN20J_34660 [XPR63176.1]
GH4 (3): ACN20J_41080 [XPR64349.1]; ACN20J_43905 [XPR64871.1]; ACN20J_18290 [XPR60218.1]
GH5 (4): ACN20J_42925 [XPR66513.1]; ACN20J_23910 [XPR61231.1]; ACN20J_44245 [XPR64930.1]; ACN20J_48940 [XPR65811.1]
GH5+CBM2 (2): ACN20J_27995 [XPR61968.1]; ACN20J_45405 [XPR66545.1]
GH6 (4): ACN20J_33210 [XPR62908.1]; ACN20J_10140 [XPR66097.1]; ACN20J_19205 [XPR60381.1]; ACN20J_13955 [XPR59419.1]
GH9 (2): ACN20J_43960 [XPR64882.1]; ACN20J_40585 [XPR64260.1]
GH10 (1): ACN20J_20750 [XPR60660.1]
GH10+CBM2 (2): ACN20J_07765 [XPR58280.1]; ACN20J_44775 [XPR66540.1]
GH11 (1): ACN20J_48660 [XPR65759.1]
GH12 (1): ACN20J_34695 [XPR63183.1]
GH13 (10): ACN20J_15345 [XPR59677.1]; ACN20J_13545 [XPR59340.1]; ACN20J_04475 [XPR57665.1]; ACN20J_04480 (TreS) [XPR57666.1]; ACN20J_33380 (TreS) [XPR62941.1]; ACN20J_06550 [XPR58053.1]; ACN20J_33385 [XPR62942.1]; ACN20J_15350 [XPR59678.1]; ACN20J_40415 [XPR64227.1]; ACN20J_38145 (TreY) [XPR63812.1]
GH13+CBM41+CBM41+CBM48+GH13 (1): ACN20J_15340 (PulA) [XPR59676.1]
GH15 (5): ACN20J_12795 [XPR59201.1]; ACN20J_42305 [XPR64576.1]; ACN20J_16945 [XPR59977.1]; ACN20J_24230 [XPR61290.1]; ACN20J_12450 [XPR66122.1]
GH16+CBM13 (1): ACN20J_43700 [XPR64831.1]
GH16+CBM6 (1): ACN20J_40960 [XPR64326.1]
GH18 (2): ACN20J_21280 [XPR60754.1]; ACN20J_10050 [XPR58699.1]
GH20 (5): ACN20J_19660 [XPR60463.1]; ACN20J_37700 [XPR63728.1]; ACN20J_18925 [XPR60333.1]; ACN20J_30585 [XPR66360.1]; ACN20J_42895 [XPR64682.1]
GH23 (1): ACN20J_26850 [XPR66301.1]
GH25 (3): ACN20J_12875 [XPR59217.1]; ACN20J_33525 [XPR62968.1]; ACN20J_32660 [XPR62810.1]
GH26 (1): ACN20J_20525 [XPR60616.1]
GH27 (1): ACN20J_03260 [XPR57437.1]
GH27+CBM35 (1): ACN20J_04560 [XPR57680.1]
GH27+CBM35+CBM13 (1): ACN20J_04330 [XPR57641.1]
GH27+CBM51 (1): ACN20J_07630 [XPR58255.1]
GH28 (1): ACN20J_42400 [XPR64592.1]
GH29 (3): ACN20J_06780 [XPR58094.1]; ACN20J_01320 [XPR57092.1]; ACN20J_42900 [XPR64683.1]
GH30 (1): ACN20J_42440 [XPR64599.1]
GH30+CBM13 (2): ACN20J_04205 [XPR57617.1]; ACN20J_33900 [XPR63038.1]
GH31 (3): ACN20J_34720 [XPR63186.1]; ACN20J_09760 [XPR58642.1]; ACN20J_19815 (YicI) [XPR60494.1]
GH32 (3): ACN20J_48415 [XPR65714.1]; ACN20J_02415 [XPR57280.1]; ACN20J_02435 [XPR57284.1]
GH33 (4): ACN20J_04630 [XPR57694.1]; ACN20J_17430 [XPR66175.1]; ACN20J_40120 [XPR64174.1]; ACN20J_15500 [XPR59707.1]
GH35 (3): ACN20J_32855 [XPR62843.1]; ACN20J_32860 [XPR62844.1]; ACN20J_14180 [XPR59458.1]
GH36 (3): ACN20J_41710 [XPR64465.1]; ACN20J_47765 [XPR65598.1]; ACN20J_03240 [XPR57433.1]
GH38 (4): ACN20J_47825 [XPR65609.1]; ACN20J_41085 [XPR64350.1]; ACN20J_08625 [XPR58434.1]; ACN20J_42935 [XPR64688.1]
GH39 (3): ACN20J_38640 [XPR63903.1]; ACN20J_12105 [XPR59079.1]; ACN20J_49075 (fragment) [XPR65834.1]
GH42 (4): ACN20J_42760 [XPR64659.1]; ACN20J_04200 [XPR57616.1]; ACN20J_34685 [XPR63181.1]; ACN20J_06660 [XPR58073.1]
GH43 (3): ACN20J_38455 [XPR63870.1]; ACN20J_16735 [XPR66167.1]; ACN20J_42055 (fragment) [XPR66501.1]
GH43+CBM13 (1): ACN20J_38460 [XPR63871.1]
GH43+CBM13+CBM13 (1): ACN20J_42575 [XPR66505.1]
GH43+CBM42 (3): ACN20J_42580 [XPR66506.1]; ACN20J_05955 [XPR57942.1]; ACN20J_46400 [XPR65336.1]
GH43+CBM91 (2): ACN20J_13155 [XPR59268.1]; ACN20J_42395 [XPR64591.1]
GH43+GH43 (2): ACN20J_13115 [XPR59261.1]; ACN20J_42570 [XPR64624.1]
GH46 (2): ACN20J_39135 [XPR63997.1]; ACN20J_14285 [XPR59478.1]
GH51 (3): ACN20J_10940 [XPR58858.1]; ACN20J_16765 [XPR59943.1]; ACN20J_40495 [XPR64242.1]
GH55 (1): ACN20J_13525 [XPR59337.1]
GH62 (1): ACN20J_04125 [XPR57601.1]
GH63 (1): ACN20J_47795 [XPR65603.1]
GH64 (2): ACN20J_41375 [XPR64402.1]; ACN20J_37640 [XPR63718.1]
GH65 (1): ACN20J_05680 [XPR57893.1]
GH74 (1): ACN20J_34680 [XPR63180.1]
GH74+CBM2 (1): ACN20J_40035 [XPR64159.1]
GH75 (2): ACN20J_40060 [XPR64164.1]; ACN20J_06405 [XPR58026.1]
GH76 (2): ACN20J_03500 [XPR57480.1]; ACN20J_03510 [XPR57482.1]
GH77 (1): ACN20J_18235 (MalQ) [XPR60207.1]
GH78 (1): ACN20J_40575 [XPR64258.1]
GH84 (1): ACN20J_24100 [XPR66266.1]
GH85 (1): ACN20J_42930 [XPR64687.1]
GH89 (2): ACN20J_39140 [XPR63998.1]; ACN20J_04805 [XPR57725.1]
GH92 (4): ACN20J_42845 [XPR64673.1]; ACN20J_37460 [XPR63686.1]; ACN20J_48075 [XPR65654.1]; ACN20J_44765 [XPR65023.1]
GH93 (1): ACN20J_40500 [XPR64243.1]
GH95 (4): ACN20J_34690 [XPR63182.1]; ACN20J_38710 [XPR63916.1]; ACN20J_07265 [XPR58182.1]; ACN20J_04555 [XPR57679.1]
GH97 (1): ACN20J_33825 [XPR63023.1]
GH105 (1): ACN20J_04545 [XPR57677.1]
GH109 (1): ACN20J_08355 [XPR58384.1]
GH110 (1): ACN20J_47685 [XPR65583.1]
GH114 (1): ACN20J_43930 [XPR64876.1]
GH115 (2): ACN20J_20755 [XPR60661.1]; ACN20J_40700 [XPR66482.1]
GH135 (1): ACN20J_15095 [XPR59631.1]
GH146 (1): ACN20J_04335 [XPR57642.1]
GH154 (4): ACN20J_37315 [XPR63658.1]; ACN20J_38470 [XPR63873.1]; ACN20J_44070 [XPR64902.1]; ACN20J_41770 [XPR64477.1]
GH171 (1): ACN20J_11870 [XPR59036.1]
GH176 (1): ACN20J_35310 [XPR63286.1]
GH178 (1): ACN20J_16235 [XPR59842.1]
GH184 (1): ACN20J_31845 [XPR66380.1]
GH193 (1): ACN20J_47460 [XPR65540.1]
GHnc (14): ACN20J_29365 [XPR62212.1]; ACN20J_04455 [XPR57662.1]; ACN20J_30275 [XPR62374.1]; ACN20J_14055 [XPR59437.1]; ACN20J_32045 [XPR62696.1]; ACN20J_07350 [XPR58199.1]; ACN20J_31420 [XPR62577.1]; ACN20J_38750 [XPR63924.1]; ACN20J_37145 [XPR63626.1]; ACN20J_12610 [XPR59165.1]; ACN20J_03900 [XPR57556.1]; ACN20J_16305 [XPR59856.1]; ACN20J_45985 [XPR65256.1]; ACN20J_18505 [XPR60256.1]
GHnc+CBM50 (5): ACN20J_12335 [XPR59120.1]; ACN20J_42820 [XPR64668.1]; ACN20J_29645 [XPR62262.1]; ACN20J_29650 [XPR62263.1]; ACN20J_12330 [XPR59119.1]
GT1 (8): ACN20J_08185 [XPR58355.1]; ACN20J_38210 (MgT) [XPR63825.1]; ACN20J_47960 (fragment) [XPR66565.1]; ACN20J_48530 [XPR65735.1]; ACN20J_48590 [XPR65746.1]; ACN20J_03660 [XPR57511.1]; ACN20J_48635 [XPR65754.1]; ACN20J_44345 [XPR64946.1]
GT2 (24): ACN20J_20270 [XPR60571.1]; ACN20J_45810 [XPR65222.1]; ACN20J_26135 [XPR61636.1]; ACN20J_35985 [XPR63415.1]; ACN20J_31190 [XPR62533.1]; ACN20J_20530 [XPR60617.1]; ACN20J_19910 [XPR60507.1]; ACN20J_45815 [XPR65223.1]; ACN20J_31180 [XPR62531.1]; ACN20J_20510 [XPR60613.1]; ACN20J_12085 [XPR59075.1]; ACN20J_33200 [XPR62906.1]; ACN20J_07065 [XPR58148.1]; ACN20J_03460 [XPR57474.1]; ACN20J_10015 [XPR58692.1]; ACN20J_30670 [XPR62442.1]; ACN20J_19900 [XPR60505.1]; ACN20J_19905 [XPR60506.1]; ACN20J_19975 [XPR60518.1]; ACN20J_19940 [XPR60511.1]; ACN20J_48695 [XPR65765.1]; ACN20J_41855 [XPR64491.1]; ACN20J_12090 [XPR59076.1]; ACN20J_19195 [XPR60379.1]
GT2+CE4 (1): ACN20J_19780 [XPR60487.1]
GT4 (22): ACN20J_12300 [XPR59114.1]; ACN20J_21850 [XPR66231.1]; ACN20J_16810 [XPR59952.1]; ACN20J_14860 [XPR59587.1]; ACN20J_32030 [XPR62693.1]; ACN20J_09960 [XPR58681.1]; ACN20J_40790 [XPR66484.1]; ACN20J_12465 [XPR59143.1]; ACN20J_10535 [XPR58789.1]; ACN20J_41890 [XPR64498.1]; ACN20J_15105 (PelF) [XPR59633.1]; ACN20J_16245 [XPR59844.1]; ACN20J_37255 [XPR63647.1]; ACN20J_42835 (GlgA) [XPR64671.1]; ACN20J_30950 [XPR62490.1]; ACN20J_18465 [XPR60250.1]; ACN20J_41980 [XPR64515.1]; ACN20J_09955 [XPR58680.1]; ACN20J_19970 [XPR60517.1]; ACN20J_41930 [XPR64506.1]; ACN20J_18490 [XPR60253.1]; ACN20J_27305 (MshA) [XPR61840.1]
GT20 (1): ACN20J_27585 [XPR61892.1]
GT28 (1): ACN20J_14595 (MurG) [XPR59538.1]
GT35 (1): ACN20J_33400 [XPR62944.1]
GT39 (2): ACN20J_29345 [XPR62208.1]; ACN20J_04220 [XPR57620.1]
GT51 (4): ACN20J_31460 [XPR62585.1]; ACN20J_19415 [XPR60420.1]; ACN20J_25195 [XPR61463.1]; ACN20J_22805 [XPR61033.1]
GT81 (1): ACN20J_27590 [XPR61893.1]
GT87 (2): ACN20J_06595 [XPR58060.1]; ACN20J_16350 [XPR59864.1]
GT89 (1): ACN20J_18565 [XPR60268.1]
GT119 (4): ACN20J_17865 (RodA) [XPR60137.1]; ACN20J_24900 [XPR61412.1]; ACN20J_14600 (FtsW) [XPR59539.1]; ACN20J_32765 [XPR62828.1]
GTnc (4): ACN20J_22530 [XPR66244.1]; ACN20J_20160 [XPR60551.1]; ACN20J_12270 [XPR59108.1]; ACN20J_41625 [XPR64450.1]
PL1 (4): ACN20J_13150 [XPR59267.1]; ACN20J_06165 [XPR57982.1]; ACN20J_13135 [XPR59265.1]; ACN20J_24470 [XPR61333.1]
PL1+CE8 (1): ACN20J_27000 [XPR61783.1]
PL3 (2): ACN20J_13100 [XPR59259.1]; ACN20J_06160 [XPR57981.1]
PL4 (1): ACN20J_13105 [XPR59260.1]
PL7 (1): ACN20J_02715 [XPR57338.1]
PL8 (1): ACN20J_33975 [XPR63053.1]
PL9 (2): ACN20J_13120 [XPR59262.1]; ACN20J_05950 [XPR66048.1]
PL11 (1): ACN20J_40025 [XPR64157.1]
PL12 (1): ACN20J_41905 [XPR64501.1]
PL26 (1): ACN20J_10605 [XPR58801.1]
PL42 (1): ACN20J_43550 [XPR64804.1]
CE1+CBM2 (1): ACN20J_15695 [XPR59745.1]
CE4 (4): ACN20J_23795 [XPR61209.1]; ACN20J_43035 [XPR64708.1]; ACN20J_24055 [XPR61259.1]; ACN20J_48655 [XPR65758.1]
CE4+GT2 (2): ACN20J_40725 [XPR66483.1]; ACN20J_21270 [XPR60752.1]
CE7 (1): ACN20J_06480 [XPR58039.1]
CE8 (2): ACN20J_13130 [XPR59264.1]; ACN20J_13125 [XPR59263.1]
CE9 (1): ACN20J_27560 (NagA) [XPR61888.1]
CE12 (3): ACN20J_13140 [XPR66128.1]; ACN20J_19345 [XPR60406.1]; ACN20J_38465 [XPR63872.1]
CE14 (3): ACN20J_31140 (McA) [XPR62523.1]; ACN20J_02185 [XPR57239.1]; ACN20J_31780 (MshB) [XPR62647.1]
AA10 (3): ACN20J_43465 [XPR64789.1]; ACN20J_12155 [XPR59087.1]; ACN20J_19165 [XPR60374.1]
AA10+CBM2 (1): ACN20J_37455 [XPR63685.1]
CBM2 (1): ACN20J_38680 [XPR63911.1]
CBM2+GH18 (2): ACN20J_19010 [XPR60348.1]; ACN20J_33030 [XPR62874.1]
CBM2+GH48 (1): ACN20J_40040 [XPR64160.1]
CBM2+GH6 (1): ACN20J_40045 [XPR64161.1]
CBM3+GHnc (1): ACN20J_37695 [XPR63727.1]
CBM6 (1): ACN20J_40220 [XPR64191.1]
CBM6+CBM13 (1): ACN20J_43405 [XPR64777.1]
CBM11+GH3 (1): ACN20J_33905 [XPR63039.1]
CBM12+GH19 (1): ACN20J_05180 [XPR57798.1]
CBM13 (5): ACN20J_46560 [XPR65365.1]; ACN20J_16190 [XPR59835.1]; ACN20J_49380 [XPR65874.1]; ACN20J_46825 [XPR65417.1]; ACN20J_43410 [XPR64778.1]
CBM13+GH18 (1): ACN20J_08545 [XPR58422.1]
CBM13+GH19 (1): ACN20J_08555 [XPR58423.1]
CBM13+GH55 (2): ACN20J_04435 [XPR57660.1]; ACN20J_08550 [XPR66079.1]
CBM16+GH18 (3): ACN20J_31320 [XPR62558.1]; ACN20J_41095 [XPR64352.1]; ACN20J_34630 [XPR63170.1]
CBM32 (3): ACN20J_01195 [XPR57072.1]; ACN20J_03325 [XPR57449.1]; ACN20J_44935 [XPR65054.1]
CBM32+CBM32+CBM32+GH2 (1): ACN20J_03265 [XPR57438.1]
CBM32+CBM32+CBM32+GH87 (1): ACN20J_40390 [XPR64222.1]
CBM32+CBM32+GH87 (1): ACN20J_40385 [XPR64221.1]
CBM32+CBM32+GH95 (1): ACN20J_06305 [XPR58008.1]
CBM35 (3): ACN20J_27545 [XPR61885.1]; ACN20J_03035 [XPR57395.1]; ACN20J_47240 [XPR65499.1]
CBM35+CBM35+CBM35+GH39 (2): ACN20J_47740 [XPR65594.1]; ACN20J_47770 [XPR65599.1]
CBM42 (1): ACN20J_13415 [XPR59317.1]
CBM48+GH13 (5): ACN20J_33370 (GlgB) [XPR62939.1]; ACN20J_33470 (GlgX) [XPR62958.1]; ACN20J_38120 (TreZ) [XPR63807.1]; ACN20J_04490 (GlgB) [XPR66035.1]; ACN20J_38150 (GlgX) [XPR63813.1]
CBM50 (2): ACN20J_41715 [XPR64466.1]; ACN20J_23510 [XPR61158.1]
CBM50+GHnc (1): ACN20J_21140 [XPR60728.1]
CBM61+GH53 (1): ACN20J_06655 [XPR58072.1]
CBM62 (1): ACN20J_38665 [XPR63908.1]
CBM63 (1): ACN20J_07345 [XPR58198.1]
CBM67+CBM67+GH78 (1): ACN20J_44650 [XPR65004.1]
CBM67+CBMnc+GH78 (1): ACN20J_03710 [XPR57521.1]
CBMnc (5): ACN20J_44005 [XPR64890.1]; ACN20J_29835 [XPR62296.1]; ACN20J_26695 [XPR61730.1]; ACN20J_43970 [XPR64883.1]; ACN20J_23465 [XPR61151.1]
CBMnc+GH92 (1): ACN20J_37470 [XPR63688.1]

The entry described above is Streptomyces sp. 2-1.